# Propanoate metabolism - Candidatus Annandia pinicola
KEGG pathway apin00640
Organism: Candidatus Annandia pinicola (Prokaryotes > Bacteria > Enterobacteria > Annandia)
The steps and any description are KEGG's general ones. This genome's genes are matched to them by orthology.
Only part of this genome's gene assignments is listed here.
Class: Metabolism > Carbohydrate metabolism

[Reactions]
  Enzyme N6-(dihydrolipoyl)lysine => Enzyme N6-(lipoyl)lysine. Enzyme N6-(dihydrolipoyl)lysine + NAD+ <=> Enzyme N6-(lipoyl)lysine + NADH + H+ (R07618, EC 1.8.1.4). Catalysed by dihydrolipoyl dehydrogenase: lpdA (GFK87_00250).
  Propanoate <=> Propanoyl phosphate. ATP + Propanoate <=> ADP + Propanoyl phosphate (R01353, EC 2.7.2.1). Catalysed by acetate kinase: ackA (GFK87_00067).
  Succinate <=> Succinyl-CoA. ATP + Succinate + CoA <=> ADP + Orthophosphate + Succinyl-CoA (R00405, EC 6.2.1.5). Catalysed by succinyl-CoA synthetase alpha subunit: sucD (GFK87_00204); succinyl-CoA synthetase beta subunit: sucC (GFK87_00203).
